Protein lipoylation via endogenous pathway in Microvirga tunisiensis

Class: Protein modification. Proteins placed by automatic annotation (unreviewed entries).

Sub-pathway: protein N(6)-(lipoyl)lysine from octanoyl-[acyl-carrier-protein]
Step 1 of 2: lipoyl(octanoyl) transferase (EC 2.3.1.181). Genes: lipB (FS320_21700, A0A5N7MLG3)
  octanoyl-[ACP] + L-lysyl-[protein] = N(6)-octanoyl-L-lysyl-[protein] + holo-[ACP] + H(+) [RHEA:17665]
Step 2 of 2: lipoyl synthase (EC 2.8.1.8). Genes: lipA (FS320_22665, A0A5N7MLE5)
  [[Fe-S] cluster scaffold protein carrying a second [4Fe-4S](2+) cluster] + N(6)-octanoyl-L-lysyl-[protein] + 2 oxidized [2Fe-2S]-[ferredoxin] + 2 S-adenosyl-L-methionine + 4 H(+) = [[Fe-S] cluster scaffold protein] + N(6)-[(R)-dihydrolipoyl]-L-lysyl-[protein] + 4 Fe(3+) + 2 hydrogen sulfide + 2 5'-deoxyadenosine + 2 L-methionine + 2 reduced [2Fe-2S]-[ferredoxin] [RHEA:16585]
